DTTP biosynthesis in Natranaerovirga pectinivora

Class: Pyrimidine metabolism. Proteins placed by automatic annotation (unreviewed entries).

Member: thymidylate synthase (EC 2.1.1.45). Genes: thyA (EDC18_106182, A0A4V2V075)
  dUMP + (6R)-5,10-methylene-5,6,7,8-tetrahydrofolate = 7,8-dihydrofolate + dTMP [RHEA:12104]
